C5-Branched dibasic acid metabolism - Sphingobacterium thalpophilum
KEGG pathway stha00660
Organism: Sphingobacterium thalpophilum (Prokaryotes > Bacteria > Bacteroidota > Sphingobacterium)
Genes are placed on KEGG's reference pathway by orthology. The organism may not use every step.
Class: Metabolism > Carbohydrate metabolism

Isoleucine biosynthesis, pyruvate => 2-oxobutanoate (module M00535, partly present)
(1) Pyruvate => (R)-2-Methylmalate. Reaction R07399. No gene is listed for this step.
(2) (R)-2-Methylmalate <=> 2-Methylmaleate. (R)-2-Methylmalate <=> 2-Methylmaleate + H2O (R03896, EC 4.2.1.35). Catalysed by 3-isopropylmalate/(R)-2-methylmalate dehydratase large subunit: leuC (NCTC11429_02065); 3-isopropylmalate/(R)-2-methylmalate dehydratase small subunit: leuD (NCTC11429_02063).
(3) 2-Methylmaleate <=> D-erythro-3-Methylmalate. 2-Methylmaleate + H2O <=> D-erythro-3-Methylmalate (R03898, EC 4.2.1.35). Catalysed by 3-isopropylmalate/(R)-2-methylmalate dehydratase large subunit: leuC; 3-isopropylmalate/(R)-2-methylmalate dehydratase small subunit: leuD.
(4) D-erythro-3-Methylmalate <=> 2-Oxobutanoate. 2-Oxobutanoate + CO2 + NADH + H+ <=> D-erythro-3-Methylmalate + NAD+ (R00994, EC 1.1.1.85). Catalysed by 3-isopropylmalate dehydrogenase: leuB (NCTC11429_02061).

Further reactions
Pyruvate => (S)-2-Acetolactate. (S)-2-Acetolactate + CO2 <=> 2 Pyruvate (R00226, EC 2.2.1.6). Catalysed by acetolactate synthase I/II/III large subunit: ilvB (NCTC11429_02069); acetolactate synthase I/III small subunit: ilvH (NCTC11429_02068).
Itaconate <=> Itaconyl-CoA. ATP + Itaconate + CoA <=> ADP + Orthophosphate + Itaconyl-CoA (R02404, EC 6.2.1.5). Catalysed by succinyl-CoA synthetase alpha subunit: sucD (NCTC11429_00649); succinyl-CoA synthetase beta subunit: sucC (NCTC11429_00782).
